One subsystem of Corynebacterium-Pseudopelargi (paromita98/RECONSTRUCTION-OF-GENOME-SCALE-METABOLIC-MODEL), a genome-scale metabolic model of Corynebacterium pseudopelargi: 3 reactions and 3 genes.

- 2-Oxoglutarate + 4-Hydroxy-L-glutamate <=> L-Glutamate + 4-Hydroxy-2-oxoglutarate in the cytosol. 4-Hydroxy-L-glutamate:2-oxoglutarate aminotransferase (EC 2.6.1.23), encoded by NZ_CP033898_1_1744136_1744903.
- 2-Oxoglutarate + (2S,4R)-2-amino-4-hydroxypentanedioate <=> L-Glutamate + (2R)-2-hydroxy-4-oxopentanedioate in the cytosol. L-erythro-4-Hydroxyglutamate:2-oxoglutarate aminotransferase (EC 2.6.1.23), encoded by NZ_CP033898_1_1744136_1744903.
- (2R)-2-hydroxy-4-oxopentanedioate <=> Pyruvate + Glyoxalate in the cytosol. D-4-Hydroxy-2-oxoglutarate glyoxylate-lyase (EC 4.1.1.112, 4.1.1.3, 7.2.4.2), encoded by NZ_CP033898_1_1766425_1764956 or NZ_CP033898_1_1857706_1854335.

Subsystem: trans-4-hydroxy-L-proline degradation I